# Lepidochelys kempii isolate rLepKem1

Carbohydrate-active enzymes of this genome, by CAZy family (locus or protein name [GenBank protein]).
Taxonomy ID: 8472
Lineage: cellular organisms; Eukaryota; Opisthokonta; Metazoa; Eumetazoa; Bilateria; Deuterostomia; Chordata; Craniata; Vertebrata; Gnathostomata; Teleostomi; Euteleostomi; Sarcopterygii; Dipnotetrapodomorpha; Tetrapoda; Amniota; Sauropsida; Sauria; Archelosauria; Testudinata; Testudines; Cryptodira; Durocryptodira; Americhelydia; Chelonioidea; Cheloniidae; Lepidochelys
Glycoside Hydrolases (GH) in 202 proteins; GlycosylTransferases (GT) in 445 proteins; Polysaccharide Lyases (PL) in 4 proteins; Carbohydrate Esterases (CE) in 4 proteins; Carbohydrate-Binding Modules (CBM) in 98 proteins

GH1
  ACLRTL_LOCUS18603 [CAM4662662.1]
  ACLRTK_LOCUS4541 (fragment) [CAM4530959.1]
  ACLRTL_LOCUS4428 (fragment) [CAM4530453.1]
  ACLRTK_LOCUS4542 (fragment) [CAM4530969.1]
  ACLRTK_LOCUS19289 [CAM4667937.1]
GH1+GH1
  ACLRTK_LOCUS19229 [CAM4667397.1]
  ACLRTL_LOCUS620 [CAM4405955.1]
  ACLRTK_LOCUS725 [CAM4403058.1]
  ACLRTL_LOCUS18526 [CAM4661972.1]
GH1+GH1+GH1
  ACLRTK_LOCUS4829 [CAM4534632.1]
  ACLRTL_LOCUS4738 [CAM4534487.1]
GH2
  ACLRTK_LOCUS18734 [CAM4663250.1]
  ACLRTL_LOCUS18004 [CAM4657709.1]
  ACLRTK_LOCUS9276 [CAM4575742.1]
  ACLRTL_LOCUS8812 [CAM4572610.1]
GH3
  ACLRTK_LOCUS9833 [CAM4581115.1]
  ACLRTL_LOCUS9364 [CAM4577978.1]
GH13
  ACLRTK_LOCUS24703 [CAM4714681.1]
  ACLRTK_LOCUS1674 (fragment) [CAM4456757.1]
  ACLRTL_LOCUS22167 (fragment) [CAM4696359.1]
  ACLRTL_LOCUS24036 [CAM4711162.1]
  ACLRTL_LOCUS24037 [CAM4711168.1]
  ACLRTL_LOCUS1551 (fragment) [CAM4454697.1]
  ACLRTL_LOCUS17396 [CAM4650768.1]
  ACLRTK_LOCUS22825 [CAM4700953.1]
  ACLRTK_LOCUS18134 [CAM4656218.1]
  ACLRTK_LOCUS24702 [CAM4714676.1]
GH13+GH133
  ACLRTL_LOCUS24061 [CAM4711312.1]
  ACLRTK_LOCUS24728 [CAM4714827.1]
GH18
  ACLRTL_LOCUS12776 [CAM4609341.1]
  ACLRTL_LOCUS12769 [CAM4609277.1]
  ACLRTL_LOCUS24143 [CAM4711784.1]
  ACLRTK_LOCUS13299 (fragment) [CAM4613256.1]
  ACLRTL_LOCUS12775 (fragment) [CAM4609332.1]
  ACLRTL_LOCUS12770 (fragment) [CAM4609286.1]
  ACLRTK_LOCUS13297 [CAM4613240.1]
  ACLRTK_LOCUS13289 [CAM4613176.1]
  ACLRTK_LOCUS13290 (fragment) [CAM4613184.1]
  ACLRTK_LOCUS13296 (fragment) [CAM4613232.1]
  ACLRTK_LOCUS24811 [CAM4715326.1]
  ACLRTK_LOCUS13291 (fragment) [CAM4613192.1]
GH18+CBM14
  ACLRTL_LOCUS12772 (fragment) [CAM4609305.1]
  ACLRTK_LOCUS13294 [CAM4613216.1]
  ACLRTL_LOCUS12777 (fragment) [CAM4609350.1]
  ACLRTK_LOCUS13288 [CAM4613168.1]
  ACLRTK_LOCUS13293 (fragment) [CAM4613208.1]
  ACLRTL_LOCUS12771 (fragment) [CAM4609296.1]
  ACLRTL_LOCUS12768 [CAM4609268.1]
  ACLRTL_LOCUS12773 [CAM4609314.1]
  ACLRTK_LOCUS13298 (fragment) [CAM4613248.1]
GH20
  ACLRTK_LOCUS3595 [CAM4518584.1]
  ACLRTK_LOCUS20075 [CAM4675751.1]
  ACLRTL_LOCUS4012 [CAM4526240.1]
  ACLRTL_LOCUS3495 [CAM4518032.1]
  ACLRTL_LOCUS6980 (fragment) [CAM4556071.1]
  ACLRTK_LOCUS7169 (fragment) [CAM4556660.1]
  ACLRTK_LOCUS4130 [CAM4526744.1]
  ACLRTL_LOCUS19373 [CAM4670432.1]
GH22
  ACLRTL_LOCUS5317 [CAM4540809.1]
  ACLRTK_LOCUS11997 [CAM4599678.1]
  ACLRTK_LOCUS14479 [CAM4623665.1]
  ACLRTK_LOCUS5426 [CAM4541069.1]
  ACLRTK_LOCUS8655 [CAM4570107.1]
  ACLRTK_LOCUS2962 [CAM4501657.1]
  ACLRTK_LOCUS14478 [CAM4623656.1]
  ACLRTL_LOCUS13837 [CAM4618857.1]
  ACLRTL_LOCUS15296 [CAM4632426.1]
  ACLRTK_LOCUS2961 (fragment) [CAM4501630.1]
  ACLRTL_LOCUS8170 [CAM4566908.1]
  ACLRTL_LOCUS2849 (fragment) [CAM4500503.1]
  ACLRTL_LOCUS2850 [CAM4500531.1]
  ACLRTL_LOCUS13836 [CAM4618850.1]
  ACLRTK_LOCUS15948 [CAM4637118.1]
  ACLRTL_LOCUS2852 (fragment) [CAM4500566.1]
  ACLRTK_LOCUS14520 (fragment) [CAM4624012.1]
  ACLRTK_LOCUS2963 (fragment) [CAM4501682.1]
  ACLRTL_LOCUS11542 [CAM4596647.1]
  ACLRTL_LOCUS2851 (fragment) [CAM4500538.1]
GH23
  ACLRTL_LOCUS1089 (fragment) [CAM4432034.1]
  ACLRTL_LOCUS1090 [CAM4432072.1]
  ACLRTK_LOCUS1212 [CAM4433279.1]
  ACLRTK_LOCUS1211 (fragment) [CAM4433175.1]
GH27
  ACLRTL_LOCUS2580 [CAM4492941.1]
  ACLRTL_LOCUS25226 [CAM4718861.1]
  ACLRTL_LOCUS3781 [CAM4522904.1]
  ACLRTK_LOCUS3873 [CAM4523252.1]
  ACLRTK_LOCUS2706 [CAM4494574.1]
  ACLRTK_LOCUS25889 [CAM4722171.1]
GH29
  ACLRTL_LOCUS9471 [CAM4578895.1]
  ACLRTK_LOCUS9944 [CAM4582002.1]
  ACLRTL_LOCUS16843 [CAM4646103.1]
  ACLRTK_LOCUS17599 [CAM4651702.1]
GH30
  ACLRTK_LOCUS14658 [CAM4625559.1]
  ACLRTL_LOCUS13965 [CAM4620183.1]
  ACLRTL_LOCUS13966 [CAM4620192.1]
  ACLRTK_LOCUS14657 [CAM4625550.1]
GH31
  ACLRTK_LOCUS22964 [CAM4702022.1]
  ACLRTK_LOCUS3202 [CAM4507509.1]
  ACLRTK_LOCUS19716 [CAM4672683.1]
  ACLRTK_LOCUS21891 [CAM4692576.1]
  ACLRTL_LOCUS3099 [CAM4506877.1]
  ACLRTL_LOCUS20746 [CAM4683152.1]
  ACLRTL_LOCUS3644 [CAM4520562.1]
  ACLRTL_LOCUS19012 [CAM4667466.1]
  ACLRTK_LOCUS19717 [CAM4672692.1]
  ACLRTL_LOCUS6719 [CAM4554091.1]
  ACLRTL_LOCUS19013 [CAM4667475.1]
  ACLRTK_LOCUS21444 [CAM4688801.1]
  ACLRTL_LOCUS22304 (fragment) [CAM4697441.1]
  ACLRTL_LOCUS21214 [CAM4687109.1]
  ACLRTK_LOCUS6909 [CAM4554732.1]
  ACLRTK_LOCUS3739 [CAM4521034.1]
GH31+GH31+GH31
  ACLRTK_LOCUS25378 [CAM4719784.1]
  ACLRTL_LOCUS24713 [CAM4716089.1]
GH33
  ACLRTL_LOCUS24973 [CAM4717559.1]
  ACLRTK_LOCUS414 [CAM4378564.1]
  ACLRTK_LOCUS413 (fragment) [CAM4378540.1]
  ACLRTK_LOCUS25638 [CAM4721167.1]
  ACLRTK_LOCUS8078 [CAM4564423.1]
  ACLRTL_LOCUS25064 [CAM4718015.1]
  ACLRTK_LOCUS412 (fragment) [CAM4378488.1]
  ACLRTL_LOCUS321 [CAM4384002.1]
  ACLRTK_LOCUS25724 [CAM4721511.1]
  ACLRTL_LOCUS320 (fragment) [CAM4383970.1]
GH35
  ACLRTK_LOCUS4660 [CAM4532968.1]
  ACLRTL_LOCUS11084 [CAM4593133.1]
  ACLRTL_LOCUS4547 [CAM4532604.1]
  ACLRTK_LOCUS13608 [CAM4616130.1]
  ACLRTK_LOCUS11528 [CAM4595728.1]
  ACLRTL_LOCUS13085 [CAM4612325.1]
GH37
  ACLRTL_LOCUS13236 [CAM4613616.1]
  ACLRTK_LOCUS13759 [CAM4617429.1]
GH38
  ACLRTL_LOCUS4107 [CAM4527188.1]
  ACLRTK_LOCUS19354 [CAM4668442.1]
  ACLRTK_LOCUS20230 [CAM4677040.1]
  ACLRTL_LOCUS19526 [CAM4671594.1]
  ACLRTK_LOCUS13032 [CAM4610488.1]
  ACLRTK_LOCUS4598 [CAM4531509.1]
  ACLRTK_LOCUS4219 [CAM4527638.1]
  ACLRTL_LOCUS12522 [CAM4606928.1]
  ACLRTL_LOCUS18665 [CAM4663165.1]
  ACLRTL_LOCUS4489 [CAM4531061.1]
GH39
  ACLRTK_LOCUS20692 [CAM4680974.1]
  ACLRTL_LOCUS20003 [CAM4675662.1]
GH47
  ACLRTK_LOCUS24616 [CAM4714277.1]
  ACLRTL_LOCUS8316 [CAM4568048.1]
  ACLRTK_LOCUS6341 [CAM4549445.1]
  ACLRTL_LOCUS8284 [CAM4567817.1]
  ACLRTL_LOCUS21991 [CAM4694997.1]
  ACLRTL_LOCUS6218 [CAM4549179.1]
  ACLRTK_LOCUS8788 [CAM4571267.1]
  ACLRTK_LOCUS1939 [CAM4468314.1]
  ACLRTK_LOCUS9966 [CAM4582191.1]
  ACLRTK_LOCUS8758 [CAM4570995.1]
  ACLRTK_LOCUS22647 [CAM4699563.1]
  ACLRTL_LOCUS9493 [CAM4579071.1]
  ACLRTL_LOCUS23943 [CAM4710603.1]
  ACLRTL_LOCUS1809 [CAM4466351.1]
  ACLRTL_LOCUS16680 [CAM4644715.1]
  ACLRTK_LOCUS17439 [CAM4650320.1]
GH56
  ACLRTL_LOCUS22470 [CAM4698509.1]
  ACLRTK_LOCUS23137 [CAM4703363.1]
  ACLRTK_LOCUS23140 [CAM4703384.1]
  ACLRTL_LOCUS22424 [CAM4698211.1]
  ACLRTL_LOCUS3025 [CAM4505111.1]
  ACLRTK_LOCUS3127 [CAM4505812.1]
  ACLRTL_LOCUS3024 [CAM4505084.1]
  ACLRTL_LOCUS22466 [CAM4698481.1]
  ACLRTL_LOCUS3023 [CAM4505058.1]
  ACLRTK_LOCUS23091 [CAM4703016.1]
  ACLRTK_LOCUS23136 [CAM4703356.1]
  ACLRTK_LOCUS3126 [CAM4505788.1]
  ACLRTL_LOCUS22467 [CAM4698488.1]
  ACLRTK_LOCUS3125 [CAM4505762.1]
GH59
  ACLRTK_LOCUS22173 [CAM4694579.1]
  ACLRTL_LOCUS21498 [CAM4689572.1]
GH63
  ACLRTL_LOCUS18897 [CAM4665178.1]
  ACLRTK_LOCUS19600 [CAM4670476.1]
GH65
  ACLRTK_LOCUS21429 [CAM4688696.1]
  ACLRTL_LOCUS20731 [CAM4683043.1]
GH79
  ACLRTL_LOCUS23220 [CAM4704308.1]
  ACLRTL_LOCUS17913 [CAM4656926.1]
  ACLRTK_LOCUS18649 [CAM4662545.1]
  ACLRTK_LOCUS23891 [CAM4709039.1]
GH84
  ACLRTK_LOCUS23854 [CAM4708753.1]
  ACLRTL_LOCUS23180 [CAM4704007.1]
GH85
  ACLRTK_LOCUS6901 [CAM4554669.1]
  ACLRTL_LOCUS6711 [CAM4554039.1]
GH89
  ACLRTL_LOCUS15631 [CAM4635330.1]
  ACLRTK_LOCUS16293 [CAM4640030.1]
GH99
  ACLRTK_LOCUS17289 [CAM4648970.1]
  ACLRTL_LOCUS9339 [CAM4577751.1]
  ACLRTK_LOCUS9809 [CAM4580928.1]
  ACLRTL_LOCUS16533 [CAM4643387.1]
GH116
  ACLRTL_LOCUS18935 [CAM4666808.1]
  ACLRTK_LOCUS19640 [CAM4672006.1]
GHnc
  ACLRTL_LOCUS20799 [CAM4683523.1]
  ACLRTK_LOCUS21496 [CAM4689200.1]
GT1
  ACLRTL_LOCUS17800 (fragment) [CAM4655964.1]
  ACLRTK_LOCUS18539 [CAM4661554.1]
  ACLRTK_LOCUS23265 [CAM4704352.1]
  ACLRTL_LOCUS18066 [CAM4658269.1]
  ACLRTL_LOCUS24072 (fragment) [CAM4711378.1]
  ACLRTK_LOCUS18794 [CAM4663751.1]
  ACLRTK_LOCUS18541 (fragment) [CAM4661572.1]
  ACLRTK_LOCUS5316 [CAM4539304.1]
  ACLRTL_LOCUS5204 [CAM4539006.1]
  ACLRTK_LOCUS18540 (fragment) [CAM4661563.1]
  ACLRTL_LOCUS17799 (fragment) [CAM4655955.1]
  ACLRTL_LOCUS22586 [CAM4699383.1]
  ACLRTK_LOCUS24739 (fragment) [CAM4714893.1]
  ACLRTL_LOCUS25391 [CAM4719853.1]
  ACLRTL_LOCUS17798 (fragment) [CAM4655946.1]
  ACLRTL_LOCUS5205 (fragment) [CAM4539015.1]
  ACLRTL_LOCUS17797 [CAM4655937.1]
  ACLRTK_LOCUS26057 [CAM4722844.1]
GT1+GT1+GT1+GT1
  ACLRTK_LOCUS5317 (fragment) [CAM4539313.1]
GT2
  ACLRTK_LOCUS7182 [CAM4556751.1]
  ACLRTK_LOCUS15228 [CAM4630226.1]
  ACLRTL_LOCUS14518 [CAM4625104.1]
  ACLRTK_LOCUS6204 [CAM4548209.1]
  ACLRTK_LOCUS743 [CAM4404062.1]
  ACLRTL_LOCUS6992 [CAM4556156.1]
  ACLRTK_LOCUS15238 [CAM4630317.1]
  ACLRTL_LOCUS636 [CAM4407263.1]
  ACLRTK_LOCUS10379 [CAM4585952.1]
  ACLRTL_LOCUS6083 [CAM4547966.1]
  ACLRTL_LOCUS5778 [CAM4544692.1]
  ACLRTL_LOCUS9945 [CAM4583301.1]
  ACLRTK_LOCUS5894 [CAM4545018.1]
GT3
  ACLRTK_LOCUS14407 [CAM4623016.1]
  ACLRTK_LOCUS2331 [CAM4482892.1]
  ACLRTL_LOCUS2196 [CAM4480824.1]
GT4
  ACLRTK_LOCUS1349 [CAM4440354.1]
  ACLRTK_LOCUS11315 (fragment) [CAM4594161.1]
  ACLRTL_LOCUS10867 (fragment) [CAM4591184.1]
  ACLRTK_LOCUS4852 [CAM4534856.1]
  ACLRTL_LOCUS4758 [CAM4534688.1]
  ACLRTL_LOCUS8007 (fragment) [CAM4565288.1]
  ACLRTK_LOCUS8499 (fragment) [CAM4568458.1]
  ACLRTL_LOCUS1243 [CAM4440088.1]
  ACLRTL_LOCUS670 [CAM4409305.1]
  ACLRTK_LOCUS777 [CAM4406780.1]
GT6
  ACLRTL_LOCUS8443 [CAM4569047.1]
  ACLRTK_LOCUS8981 (fragment) [CAM4573010.1]
  ACLRTK_LOCUS8911 [CAM4572374.1]
  ACLRTL_LOCUS8510 (fragment) [CAM4569629.1]
  ACLRTL_LOCUS8511 (fragment) [CAM4569638.1]
GT7
  ACLRTK_LOCUS15121 [CAM4629322.1]
  ACLRTK_LOCUS1881 [CAM4465906.1]
  ACLRTK_LOCUS1882 [CAM4465943.1]
  ACLRTL_LOCUS23256 [CAM4705810.1]
  ACLRTL_LOCUS2294 [CAM4484138.1]
  ACLRTL_LOCUS6097 [CAM4548086.1]
  ACLRTK_LOCUS20765 [CAM4681634.1]
  ACLRTK_LOCUS23368 [CAM4705088.1]
  ACLRTK_LOCUS14989 [CAM4628334.1]
  ACLRTK_LOCUS18552 [CAM4661671.1]
  ACLRTL_LOCUS10351 [CAM4586547.1]
  ACLRTL_LOCUS24445 [CAM4713513.1]
  ACLRTK_LOCUS10787 [CAM4589567.1]
  ACLRTL_LOCUS22696 [CAM4700229.1]
  ACLRTL_LOCUS20737 [CAM4683085.1]
  ACLRTL_LOCUS1753 [CAM4463937.1]
  ACLRTL_LOCUS14288 [CAM4623088.1]
  ACLRTL_LOCUS20085 [CAM4676381.1]
  ACLRTL_LOCUS1754 [CAM4463977.1]
  ACLRTK_LOCUS21435 [CAM4688738.1]
  ACLRTK_LOCUS23924 [CAM4710376.1]
  ACLRTL_LOCUS14423 [CAM4624259.1]
  ACLRTL_LOCUS17810 [CAM4656054.1]
  ACLRTK_LOCUS6218 [CAM4548336.1]
  ACLRTK_LOCUS25107 (fragment) [CAM4717058.1]
  ACLRTK_LOCUS25108 (fragment) [CAM4717064.1]
  ACLRTK_LOCUS2427 [CAM4486117.1]
GT8
  ACLRTL_LOCUS21971 [CAM4694837.1]
  ACLRTL_LOCUS24808 [CAM4716633.1]
  ACLRTK_LOCUS3045 [CAM4503799.1]
  ACLRTL_LOCUS1166 [CAM4436236.1]
  ACLRTL_LOCUS2402 [CAM4487689.1]
  ACLRTK_LOCUS22625 [CAM4699386.1]
  ACLRTK_LOCUS23065 [CAM4702810.1]
  ACLRTL_LOCUS24494 [CAM4714789.1]
  ACLRTL_LOCUS22403 [CAM4698085.1]
  ACLRTK_LOCUS2525 [CAM4489228.1]
  ACLRTK_LOCUS1280 [CAM4436895.1]
  ACLRTK_LOCUS25157 [CAM4718471.1]
  ACLRTL_LOCUS2943 [CAM4502977.1]
  ACLRTK_LOCUS25472 [CAM4720311.1]
GT8+GT49
  ACLRTL_LOCUS2439 [CAM4488802.1]
  ACLRTK_LOCUS21776 [CAM4691695.1]
  ACLRTK_LOCUS2561 [CAM4490315.1]
  ACLRTL_LOCUS21102 [CAM4686138.1]
GT10
  ACLRTL_LOCUS22550 [CAM4699106.1]
  ACLRTL_LOCUS20040 [CAM4675996.1]
  ACLRTL_LOCUS8273 [CAM4567729.1]
  ACLRTK_LOCUS20727 [CAM4681290.1]
  ACLRTL_LOCUS16534 [CAM4643395.1]
  ACLRTK_LOCUS23228 [CAM4704081.1]
  ACLRTK_LOCUS547 [CAM4388251.1]
  ACLRTK_LOCUS17290 [CAM4648976.1]
  ACLRTL_LOCUS456 [CAM4393650.1]
  ACLRTL_LOCUS14756 [CAM4627464.1]
  ACLRTK_LOCUS8748 [CAM4570905.1]
  ACLRTK_LOCUS15421 [CAM4632205.1]
GT11
  ACLRTL_LOCUS13780 [CAM4618458.1]
  ACLRTK_LOCUS14364 [CAM4622622.1]
  ACLRTK_LOCUS14376 [CAM4622737.1]
  ACLRTK_LOCUS14363 (fragment) [CAM4622613.1]
  ACLRTK_LOCUS14391 [CAM4622872.1]
  ACLRTL_LOCUS13792 [CAM4618542.1]
  ACLRTL_LOCUS13781 [CAM4618465.1]
GT12
  ACLRTK_LOCUS16127 [CAM4638694.1]
  ACLRTL_LOCUS15471 [CAM4633964.1]
  ACLRTL_LOCUS15470 [CAM4633956.1]
  ACLRTL_LOCUS15469 [CAM4633948.1]
  ACLRTK_LOCUS16128 [CAM4638702.1]
  ACLRTK_LOCUS16126 [CAM4638686.1]
  ACLRTL_LOCUS12014 [CAM4602793.1]
  ACLRTK_LOCUS12479 [CAM4605931.1]
GT13
  ACLRTL_LOCUS7525 [CAM4560683.1]
  ACLRTK_LOCUS25052 [CAM4716727.1]
  ACLRTL_LOCUS24389 [CAM4713176.1]
  ACLRTK_LOCUS7875 [CAM4562603.1]
GT14
  ACLRTK_LOCUS7068 [CAM4555938.1]
  ACLRTL_LOCUS6880 [CAM4555286.1]
  ACLRTL_LOCUS4174 [CAM4527856.1]
  ACLRTL_LOCUS10625 [CAM4589004.1]
  ACLRTK_LOCUS11076 [CAM4592155.1]
  ACLRTK_LOCUS20414 [CAM4678570.1]
  ACLRTL_LOCUS3750 [CAM4522357.1]
  ACLRTK_LOCUS11075 [CAM4592146.1]
  ACLRTK_LOCUS6179 [CAM4547987.1]
  ACLRTK_LOCUS3843 [CAM4522749.1]
  ACLRTK_LOCUS20071 [CAM4675715.1]
  ACLRTL_LOCUS10624 [CAM4588995.1]
  ACLRTL_LOCUS6058 [CAM4547760.1]
  ACLRTK_LOCUS4288 [CAM4528337.1]
  ACLRTL_LOCUS19715 [CAM4673236.1]
  ACLRTL_LOCUS19367 [CAM4670384.1]
GT16
  ACLRTL_LOCUS21816 [CAM4692308.1]
  ACLRTK_LOCUS22474 [CAM4696918.1]
GT17
  ACLRTK_LOCUS2657 [CAM4493128.1]
  ACLRTL_LOCUS2531 [CAM4491518.1]
GT18
  ACLRTK_LOCUS4820 [CAM4534543.1]
  ACLRTK_LOCUS7157 [CAM4556576.1]
  ACLRTL_LOCUS4729 [CAM4534397.1]
  ACLRTL_LOCUS6968 [CAM4555975.1]
GT21
  ACLRTL_LOCUS19910 [CAM4674840.1]
  ACLRTK_LOCUS20600 [CAM4680202.1]
GT22
  ACLRTL_LOCUS4228 [CAM4528411.1]
  ACLRTK_LOCUS13673 [CAM4616653.1]
  ACLRTK_LOCUS4338 [CAM4528898.1]
  ACLRTK_LOCUS3167 [CAM4506712.1]
  ACLRTK_LOCUS25144 [CAM4718406.1]
  ACLRTL_LOCUS13150 [CAM4612911.1]
  ACLRTL_LOCUS3069 [CAM4506180.1]
GT23
  ACLRTK_LOCUS21813 [CAM4691995.1]
  ACLRTL_LOCUS21139 [CAM4686442.1]
GT24
  ACLRTL_LOCUS924 [CAM4423585.1]
  ACLRTK_LOCUS25622 [CAM4721103.1]
  ACLRTL_LOCUS24957 [CAM4717479.1]
  ACLRTK_LOCUS1037 [CAM4423642.1]
GT25
  ACLRTL_LOCUS23939 [CAM4710579.1]
  ACLRTL_LOCUS8361 [CAM4568391.1]
  ACLRTK_LOCUS24612 [CAM4714261.1]
  ACLRTK_LOCUS8830 [CAM4571646.1]
  ACLRTK_LOCUS13145 [CAM4611494.1]
  ACLRTL_LOCUS12624 [CAM4607745.1]
GT27
  ACLRTL_LOCUS2080 [CAM4476744.1]
  ACLRTK_LOCUS4896 [CAM4535295.1]
  ACLRTK_LOCUS2212 [CAM4478748.1]
  ACLRTL_LOCUS4797 [CAM4535078.1]
GT27+CBM13
  ACLRTL_LOCUS18323 [CAM4660288.1]
  ACLRTL_LOCUS17241 [CAM4649381.1]
  ACLRTK_LOCUS21841 [CAM4692214.1]
  ACLRTK_LOCUS11288 [CAM4593977.1]
  ACLRTL_LOCUS10842 [CAM4590958.1]
  ACLRTL_LOCUS17012 [CAM4647429.1]
  ACLRTK_LOCUS2857 [CAM4498765.1]
  ACLRTK_LOCUS19032 [CAM4665806.1]
  ACLRTK_LOCUS4888 [CAM4535215.1]
  ACLRTK_LOCUS11348 [CAM4594391.1]
  ACLRTL_LOCUS10904 [CAM4591518.1]
  ACLRTK_LOCUS19034 [CAM4665822.1]
  ACLRTL_LOCUS2739 [CAM4497489.1]
  ACLRTL_LOCUS4838 [CAM4535490.1]
  ACLRTL_LOCUS18325 [CAM4660304.1]
  ACLRTK_LOCUS17764 [CAM4653142.1]
  ACLRTL_LOCUS23341 [CAM4706413.1]
  ACLRTK_LOCUS4937 [CAM4535702.1]
  ACLRTL_LOCUS11638 [CAM4597421.1]
  ACLRTK_LOCUS12089 [CAM4600411.1]
  ACLRTL_LOCUS4791 [CAM4535017.1]
  ACLRTL_LOCUS21165 [CAM4686668.1]
  ACLRTL_LOCUS11239 [CAM4594326.1]
  ACLRTK_LOCUS8479 [CAM4568298.1]
  ACLRTK_LOCUS12507 [CAM4606155.1]
  ACLRTK_LOCUS24009 [CAM4710884.1]
  ACLRTL_LOCUS12042 [CAM4603017.1]
  ACLRTK_LOCUS11689 [CAM4597034.1]
  ACLRTK_LOCUS17987 [CAM4654931.1]
  ACLRTL_LOCUS7986 [CAM4565120.1]
GT27+CBMnc
  ACLRTL_LOCUS8826 [CAM4572736.1]
  ACLRTK_LOCUS21612 [CAM4690247.1]
  ACLRTK_LOCUS9291 [CAM4575873.1]
  ACLRTL_LOCUS20922 [CAM4684627.1]
GT29
  ACLRTL_LOCUS6961 [CAM4555919.1]
  ACLRTL_LOCUS24450 [CAM4713543.1]
  ACLRTK_LOCUS16346 (fragment) [CAM4640695.1]
  ACLRTL_LOCUS9870 [CAM4582625.1]
  ACLRTK_LOCUS1162 [CAM4430751.1]
  ACLRTK_LOCUS6921 [CAM4554828.1]
  ACLRTL_LOCUS15824 [CAM4637225.1]
  ACLRTL_LOCUS8335 [CAM4568182.1]
  ACLRTL_LOCUS13054 [CAM4612046.1]
  ACLRTL_LOCUS8351 [CAM4568311.1]
  ACLRTK_LOCUS20193 [CAM4676753.1]
  ACLRTK_LOCUS25586 [CAM4720958.1]
  ACLRTK_LOCUS24845 [CAM4715530.1]
  ACLRTK_LOCUS1818 [CAM4463081.1]
  ACLRTL_LOCUS18744 [CAM4663827.1]
  ACLRTK_LOCUS5478 [CAM4541563.1]
  ACLRTL_LOCUS24175 [CAM4711944.1]
  ACLRTK_LOCUS4474 [CAM4530287.1]
  ACLRTK_LOCUS6372 [CAM4549723.1]
  ACLRTL_LOCUS1043 [CAM4429649.1]
  ACLRTL_LOCUS4359 [CAM4529764.1]
  ACLRTK_LOCUS19779 [CAM4673256.1]
  ACLRTL_LOCUS15825 (fragment) [CAM4637234.1]
  ACLRTK_LOCUS8804 [CAM4571411.1]
  ACLRTL_LOCUS11467 [CAM4596036.1]
  ACLRTK_LOCUS7149 [CAM4556520.1]
  ACLRTL_LOCUS24176 [CAM4711949.1]
  ACLRTK_LOCUS2343 [CAM4483289.1]
  ACLRTL_LOCUS1694 [CAM4461261.1]
  ACLRTK_LOCUS24846 [CAM4715536.1]
  ACLRTL_LOCUS8350 [CAM4568303.1]
  ACLRTL_LOCUS6960 [CAM4555911.1]
  ACLRTK_LOCUS7148 [CAM4556513.1]
  ACLRTK_LOCUS10311 [CAM4585443.1]
  ACLRTK_LOCUS25113 [CAM4717094.1]
  ACLRTK_LOCUS11923 [CAM4599045.1]
  ACLRTK_LOCUS16603 [CAM4642924.1]
  ACLRTL_LOCUS19497 [CAM4671364.1]
  ACLRTK_LOCUS8820 [CAM4571555.1]
  ACLRTL_LOCUS24921 [CAM4717303.1]
  ACLRTK_LOCUS19828 [CAM4673670.1]
  ACLRTL_LOCUS6254 [CAM4549504.1]
  ACLRTL_LOCUS5374 [CAM4541349.1]
  ACLRTK_LOCUS8819 [CAM4571546.1]
  ACLRTL_LOCUS2207 [CAM4481199.1]
  ACLRTK_LOCUS19438 [CAM4669098.1]
  ACLRTL_LOCUS19068 [CAM4667967.1]
  ACLRTK_LOCUS13576 [CAM4615872.1]
  ACLRTL_LOCUS6731 [CAM4554175.1]
  ACLRTL_LOCUS19120 [CAM4668357.1]
GT31
  ACLRTL_LOCUS24636 [CAM4715641.1]
  ACLRTK_LOCUS17798 [CAM4653448.1]
  ACLRTL_LOCUS8071 [CAM4565737.1]
  ACLRTK_LOCUS8971 [CAM4572919.1]
  ACLRTK_LOCUS22823 [CAM4700937.1]
  ACLRTL_LOCUS6664 [CAM4553673.1]
  ACLRTL_LOCUS1419 [CAM4448548.1]
  ACLRTK_LOCUS1530 [CAM4449626.1]
  ACLRTK_LOCUS12482 [CAM4605955.1]
  ACLRTK_LOCUS3721 [CAM4520736.1]
  ACLRTK_LOCUS25297 [CAM4719301.1]
  ACLRTL_LOCUS2475 [CAM4489864.1]
  ACLRTL_LOCUS25427 [CAM4720063.1]
  ACLRTK_LOCUS11818 (fragment) [CAM4598080.1]
  ACLRTK_LOCUS4943 [CAM4535763.1]
  ACLRTK_LOCUS5589 [CAM4542483.1]
  ACLRTK_LOCUS15561 [CAM4633453.1]
  ACLRTK_LOCUS16433 [CAM4641446.1]
  ACLRTL_LOCUS13324 [CAM4614632.1]
  ACLRTL_LOCUS9214 [CAM4576328.1]
  ACLRTL_LOCUS24726 [CAM4716153.1]
  ACLRTL_LOCUS5476 [CAM4542219.1]
  ACLRTK_LOCUS25388 [CAM4719844.1]
  ACLRTK_LOCUS18316 [CAM4657766.1]
  ACLRTK_LOCUS12481 [CAM4605947.1]
  ACLRTL_LOCUS12017 [CAM4602817.1]
  ACLRTL_LOCUS610 (fragment) [CAM4405543.1]
  ACLRTK_LOCUS13082 [CAM4610940.1]
  ACLRTK_LOCUS19657 [CAM4672160.1]
  ACLRTK_LOCUS26093 [CAM4722988.1]
  ACLRTL_LOCUS18954 [CAM4666979.1]
  ACLRTL_LOCUS14899 [CAM4628653.1]
  ACLRTK_LOCUS25229 [CAM4718894.1]
  ACLRTL_LOCUS23982 [CAM4710838.1]
  ACLRTK_LOCUS9678 [CAM4579524.1]
  ACLRTL_LOCUS3624 [CAM4520216.1]
  ACLRTK_LOCUS2599 [CAM4491467.1]
  ACLRTK_LOCUS715 (fragment) [CAM4402315.1]
  ACLRTK_LOCUS6861 [CAM4554349.1]
  ACLRTL_LOCUS17560 [CAM4652129.1]
  ACLRTK_LOCUS8165 (fragment) [CAM4565155.1]
  ACLRTK_LOCUS24651 [CAM4714421.1]
  ACLRTL_LOCUS12569 [CAM4607305.1]
  ACLRTK_LOCUS8561 [CAM4568956.1]
  ACLRTL_LOCUS22164 [CAM4696335.1]
  ACLRTK_LOCUS13851 [CAM4618401.1]
  ACLRTL_LOCUS11366 (fragment) [CAM4595215.1]
  ACLRTL_LOCUS12016 [CAM4602809.1]
  ACLRTL_LOCUS24567 [CAM4715228.1]
  ACLRTL_LOCUS4845 [CAM4535560.1]
  ACLRTL_LOCUS17047 [CAM4647746.1]
GT31+GT7
  ACLRTK_LOCUS4636 [CAM4532726.1]
  ACLRTL_LOCUS11873 [CAM4599480.1]
  ACLRTK_LOCUS20313 [CAM4677702.1]
  ACLRTK_LOCUS4507 [CAM4530618.1]
  ACLRTL_LOCUS4392 [CAM4530093.1]
  ACLRTL_LOCUS19616 [CAM4672362.1]
  ACLRTK_LOCUS12323 [CAM4602368.1]
GT32
  ACLRTK_LOCUS25688 [CAM4721367.1]
  ACLRTL_LOCUS2171 [CAM4479942.1]
  ACLRTL_LOCUS25027 (fragment) [CAM4717829.1]
  ACLRTK_LOCUS25687 (fragment) [CAM4721363.1]
  ACLRTK_LOCUS2304 [CAM4481941.1]
  ACLRTL_LOCUS25028 [CAM4717834.1]
GT33
  ACLRTL_LOCUS3819 [CAM4523528.1]
  ACLRTK_LOCUS3918 [CAM4523989.1]
GT35
  ACLRTL_LOCUS17701 [CAM4653397.1]
  ACLRTL_LOCUS22258 [CAM4697088.1]
  ACLRTL_LOCUS15861 (fragment) [CAM4637738.1]
  ACLRTK_LOCUS18456 [CAM4659005.1]
  ACLRTK_LOCUS22455 [CAM4696766.1]
  ACLRTK_LOCUS22919 [CAM4701675.1]
  ACLRTL_LOCUS21797 [CAM4692174.1]
GT41
  ACLRTK_LOCUS26241 [CAM4723579.1]
  ACLRTL_LOCUS25579 [CAM4720922.1]
GT43
  ACLRTL_LOCUS13086 [CAM4612334.1]
  ACLRTK_LOCUS22963 [CAM4702015.1]
  ACLRTK_LOCUS17176 [CAM4648069.1]
  ACLRTK_LOCUS1880 [CAM4465857.1]
  ACLRTL_LOCUS16407 [CAM4642261.1]
  ACLRTL_LOCUS1752 [CAM4463898.1]
  ACLRTK_LOCUS13609 [CAM4616138.1]
  ACLRTL_LOCUS22303 [CAM4697434.1]
GT47
  ACLRTL_LOCUS15907 (fragment) [CAM4638152.1]
GT47+GT64
  ACLRTK_LOCUS16805 [CAM4644957.1]
  ACLRTK_LOCUS16704 (fragment) [CAM4644063.1]
  ACLRTK_LOCUS10397 [CAM4586096.1]
  ACLRTK_LOCUS21755 [CAM4691525.1]
  ACLRTL_LOCUS9501 [CAM4579136.1]
  ACLRTK_LOCUS9973 [CAM4582255.1]
  ACLRTL_LOCUS15985 [CAM4638802.1]
  ACLRTL_LOCUS15909 (fragment) [CAM4638170.1]
  ACLRTL_LOCUS9962 [CAM4583448.1]
  ACLRTL_LOCUS21079 [CAM4685930.1]
GT49
  ACLRTL_LOCUS22130 [CAM4696064.1]
  ACLRTK_LOCUS22789 [CAM4700665.1]
GT54+CBM94
  ACLRTL_LOCUS20931 [CAM4684708.1]
  ACLRTK_LOCUS24060 [CAM4711190.1]
  ACLRTL_LOCUS23391 [CAM4706807.1]
  ACLRTK_LOCUS13415 [CAM4614188.1]
  ACLRTK_LOCUS21620 [CAM4690320.1]
  ACLRTK_LOCUS2869 [CAM4499091.1]
  ACLRTL_LOCUS1098 [CAM4432603.1]
  ACLRTK_LOCUS1219 [CAM4433688.1]
  ACLRTL_LOCUS12898 [CAM4610441.1]
  ACLRTL_LOCUS2757 [CAM4498013.1]
  ACLRTK_LOCUS18895 [CAM4664660.1]
  ACLRTL_LOCUS18182 [CAM4659242.1]
GT57
  ACLRTK_LOCUS470 [CAM4383602.1]
  ACLRTL_LOCUS24243 (fragment) [CAM4712344.1]
  ACLRTK_LOCUS24910 (fragment) [CAM4715920.1]
  ACLRTK_LOCUS24911 (fragment) [CAM4715926.1]
  ACLRTL_LOCUS24244 (fragment) [CAM4712350.1]
  ACLRTL_LOCUS383 [CAM4388809.1]
GT58
  ACLRTK_LOCUS25271 [CAM4719145.1]
  ACLRTL_LOCUS24611 [CAM4715492.1]
GT59
  ACLRTL_LOCUS3096 [CAM4506807.1]
  ACLRTK_LOCUS3197 [CAM4507394.1]
GT61
  ACLRTL_LOCUS11166 [CAM4593800.1]
  ACLRTK_LOCUS11611 [CAM4596389.1]
  ACLRTK_LOCUS22608 [CAM4699250.1]
  ACLRTL_LOCUS21950 [CAM4694683.1]
GT64
  ACLRTL_LOCUS24048 [CAM4711234.1]
  ACLRTK_LOCUS24714 [CAM4714744.1]
GT65
  ACLRTL_LOCUS5883 [CAM4546071.1]
  ACLRTK_LOCUS6008 [CAM4546475.1]
GT66
  ACLRTK_LOCUS11629 [CAM4596533.1]
  ACLRTL_LOCUS11186 [CAM4593952.1]
  ACLRTK_LOCUS13565 [CAM4615784.1]
  ACLRTL_LOCUS13043 [CAM4611947.1]
GT68
  ACLRTK_LOCUS5380 [CAM4539880.1]
  ACLRTL_LOCUS5270 [CAM4539596.1]
GT76
  ACLRTL_LOCUS9522 [CAM4579303.1]
  ACLRTK_LOCUS9992 [CAM4582425.1]
GT90
  ACLRTL_LOCUS1574 [CAM4455798.1]
  ACLRTK_LOCUS1698 [CAM4457715.1]
GT92
  ACLRTK_LOCUS9036 [CAM4573508.1]
  ACLRTL_LOCUS8566 [CAM4570070.1]
GT98
  ACLRTL_LOCUS11043 [CAM4592766.1]
  ACLRTL_LOCUS10081 [CAM4584399.1]
  ACLRTK_LOCUS11488 [CAM4595407.1]
  ACLRTL_LOCUS5589 [CAM4543063.1]
  ACLRTK_LOCUS5706 [CAM4543350.1]
  ACLRTK_LOCUS10515 [CAM4587113.1]
GT105
  ACLRTL_LOCUS2769 [CAM4498338.1]
  ACLRTL_LOCUS950 [CAM4424763.1]
  ACLRTL_LOCUS2309 [CAM4484669.1]
  ACLRTK_LOCUS2882 [CAM4499442.1]
  ACLRTK_LOCUS1060 [CAM4425126.1]
  ACLRTK_LOCUS2863 [CAM4498925.1]
  ACLRTL_LOCUS2750 [CAM4497813.1]
  ACLRTK_LOCUS2441 [CAM4486587.1]
GT109
  ACLRTK_LOCUS20620 [CAM4680342.1]
  ACLRTL_LOCUS19927 [CAM4674977.1]
GT110
  ACLRTK_LOCUS2997 [CAM4502579.1]
  ACLRTL_LOCUS2890 [CAM4501582.1]
GT117
  ACLRTK_LOCUS22409 [CAM4696397.1]
  ACLRTL_LOCUS21751 [CAM4691807.1]
GTnc
  ACLRTL_LOCUS9147 [CAM4575729.1]
  ACLRTK_LOCUS25483 [CAM4720377.1]
  ACLRTL_LOCUS24819 [CAM4716699.1]
  ACLRTK_LOCUS621 [CAM4395848.1]
  ACLRTK_LOCUS9611 [CAM4578985.1]
  ACLRTK_LOCUS1072 [CAM4425616.1]
  ACLRTL_LOCUS524 [CAM4398944.1]
PLnc
  ACLRTK_LOCUS10931 [CAM4590849.1]
  ACLRTK_LOCUS17409 [CAM4650049.1]
  ACLRTL_LOCUS10482 [CAM4587724.1]
  ACLRTL_LOCUS16650 [CAM4644445.1]
CE9
  ACLRTL_LOCUS3934 [CAM4525256.1]
  ACLRTK_LOCUS4043 [CAM4525798.1]
CE20
  ACLRTK_LOCUS13552 (fragment) [CAM4615680.1]
  ACLRTL_LOCUS13029 (fragment) [CAM4611830.1]
CBM14
  ACLRTK_LOCUS13292 [CAM4613200.1]
CBM20
  ACLRTK_LOCUS18610 [CAM4662194.1]
  ACLRTL_LOCUS16853 (fragment) [CAM4646183.1]
  ACLRTL_LOCUS17598 [CAM4652472.1]
  ACLRTL_LOCUS17871 [CAM4656590.1]
  ACLRTK_LOCUS18356 [CAM4658127.1]
  ACLRTK_LOCUS17609 (fragment) [CAM4651783.1]
CBM21
  ACLRTL_LOCUS2974 [CAM4503788.1]
  ACLRTK_LOCUS11101 [CAM4592381.1]
  ACLRTL_LOCUS13919 [CAM4619467.1]
  ACLRTK_LOCUS15680 [CAM4634633.1]
  ACLRTK_LOCUS5777 [CAM4543949.1]
  ACLRTK_LOCUS3077 [CAM4504566.1]
  ACLRTL_LOCUS15025 [CAM4629897.1]
  ACLRTK_LOCUS23582 [CAM4706606.1]
  ACLRTK_LOCUS14588 [CAM4624592.1]
  ACLRTL_LOCUS5668 [CAM4543687.1]
  ACLRTL_LOCUS17735 [CAM4655377.1]
  ACLRTL_LOCUS22909 [CAM4701903.1]
  ACLRTK_LOCUS18483 [CAM4661092.1]
  ACLRTL_LOCUS6017 [CAM4547280.1]
  ACLRTL_LOCUS10651 [CAM4589239.1]
  ACLRTK_LOCUS6138 [CAM4547646.1]
CBM47
  ACLRTL_LOCUS9767 (fragment) [CAM4581737.1]
  ACLRTK_LOCUS2746 (fragment) [CAM4495710.1]
  ACLRTK_LOCUS10206 (fragment) [CAM4584595.1]
  ACLRTK_LOCUS10207 [CAM4584603.1]
  ACLRTL_LOCUS9768 [CAM4581745.1]
  ACLRTL_LOCUS2622 (fragment) [CAM4494113.1]
CBM47+CBM47
  ACLRTL_LOCUS2621 [CAM4494102.1]
  ACLRTK_LOCUS2745 [CAM4495681.1]
CBM48
  ACLRTL_LOCUS23811 [CAM4709883.1]
  ACLRTK_LOCUS8312 [CAM4567002.1]
  ACLRTK_LOCUS24478 [CAM4713592.1]
  ACLRTL_LOCUS7820 [CAM4563638.1]
CBM48+GH13
  ACLRTL_LOCUS1552 (fragment) [CAM4454734.1]
  ACLRTK_LOCUS1675 (fragment) [CAM4456809.1]
CBM50
  ACLRTL_LOCUS14244 [CAM4622687.1]
  ACLRTK_LOCUS14946 [CAM4627980.1]
  ACLRTK_LOCUS4358 [CAM4529125.1]
  ACLRTL_LOCUS4248 [CAM4528618.1]
CBM57
  ACLRTK_LOCUS8335 [CAM4567186.1]
  ACLRTL_LOCUS7842 [CAM4563836.1]